L-cysteine biosynthesis I

Organism: Zea mays Oh43
Source: MaizeGDB_E2P2_Oh43 E2P2 pathway table (computationally predicted pathway/genome database)

Reaction steps:
1. L-serine + acetyl-CoA => O-acetyl-L-serine + coenzyme A (EC 2.3.1.30; SERINE-O-ACETTRAN-RXN)
   enzyme: serine O-acetyltransferase, encoded by Zm00039ab002960, Zm00039ab008410, Zm00039ab203490, Zm00039ab298960, Zm00039ab369640
2. O-acetyl-L-serine + hydrogen sulfide => L-cysteine + acetate + H+ (EC 2.5.1.47; ACSERLY-RXN)
   enzyme: cysteine synthase, encoded by Zm00039ab009070, Zm00039ab033210, Zm00039ab041870, Zm00039ab083700, Zm00039ab089340, Zm00039ab128350, Zm00039ab151430, Zm00039ab340990, Zm00039ab384710, Zm00039ab384820, Zm00039ab384830, Zm00039ab384840, Zm00039ab384870

Genes (18): Zm00039ab002960, Zm00039ab008410, Zm00039ab203490, Zm00039ab298960, Zm00039ab369640, Zm00039ab009070, Zm00039ab033210, Zm00039ab041870, Zm00039ab083700, Zm00039ab089340, Zm00039ab128350, Zm00039ab151430, Zm00039ab340990, Zm00039ab384710, Zm00039ab384820, Zm00039ab384830, Zm00039ab384840, Zm00039ab384870

Identifier: CYSTSYN-PWY
Pathway class: L-cysteine Biosynthesis
Linked pathways: L-cysteine -> L-methionine biosynthesis I; L-serine -> L-serine biosynthesis I
Evidence in the reference record: experimental

Summary (from the reference record of this pathway):
Cysteine biosynthesis represents the final step of sulfate assimilatory reduction and the sole entry point of reduced sulfur into an organic form in plants. Serine provides the amino acid backbone for cysteine synthesis which proceeds via the acetyl-activated intermediate O-acetylserine. Cysteine is not only a protein constituent, but a substrate for methionine biosynthesis, and a precursor for the synthesis of essential molecules such as glutathione, thiamine, biotin and coenzyme A. Both enzymes and the whole pathway occur in plastids, cytosol, and mitochondria. There are possible cross-talk and compensation of cysteine biosynthesis among the three subcellular locations[PMID 17293560]. Regulation mechanisms (reviewed in[PMID 16386330]): SAT activity limits the rate of cysteine formation. The cytosolic SAT isoforms are feedback inhibited by cysteine. In addition, SAT activity is regulated via the cysteine synthase complex (CSC) which consists of a dimmer of homotrimer SAT and a homodimer OAS-TL. By forming the complex, SAT becomes active whereas OAS-TL becomes inactive. When sulfide is in limited supply and OAS accumulates, it triggers the dissociation of the CSC complex. Thus SAT becomes inactive and consequently the consumption of serine and acetyl-CoA stops. The Arabidopsis genome contains five SAT genes and nine OAS-TL genes. SAT1, 3 and 5 are the predominantly expressed isoforms. The high Km of SAT2 and 4 suggests these two isoforms not likely important for cysteine biosynthesis in vivo[PMID 15579666]. OAS-TL A1, B and C are the three most expressed OAS-TL genes and the activities of the three isoforms have been characterized[PMID 10940562].
